Organism: Christiangramia echinicola. Proteins placed by automatic annotation (unreviewed entries).

Sub-pathway: L-glutamate from L-proline
Step 2 of 2: L-glutamate gamma-semialdehyde dehydrogenase (EC 1.2.1.88). Genes: SAMN04488552_0765 (A0A1H1LGS3)
  L-glutamate 5-semialdehyde + NAD(+) + H2O = L-glutamate + NADH + 2 H(+) [RHEA:30235]

Pathway: L-proline degradation into L-glutamate (amino-acid degradation) in Christiangramia echinicola.
